MapMan bin: Redox homeostasis > ascorbate-based redox regulation > ascorbate metabolism
Species: Vanilla planifolia
Database: MapMan bin assignment (PLAZA 5.0)
Identifier: 10.5.6
Parent bin: Redox homeostasis > ascorbate-based redox regulation
Child terms with annotated genes: Redox homeostasis > ascorbate-based redox regulation > ascorbate metabolism > L-galactose biosynthesis pathway (9); Redox homeostasis > ascorbate-based redox regulation > ascorbate metabolism > L-gulose and D-gluconorate biosynthesis pathways (5); Redox homeostasis > ascorbate-based redox regulation > ascorbate metabolism > ascorbate transporter (1)

Redox homeostasis > ascorbate-based redox regulation > ascorbate metabolism > L-galactose biosynthesis pathway (9):
HPP92_000764 HPP92_001834 HPP92_004477 HPP92_007724 HPP92_015486 HPP92_017643 HPP92_018215 HPP92_019231 HPP92_021863

Redox homeostasis > ascorbate-based redox regulation > ascorbate metabolism > L-gulose and D-gluconorate biosynthesis pathways (5):
- HPP92_007313
- HPP92_007323
- HPP92_007324
- HPP92_008143
- HPP92_008144

Redox homeostasis > ascorbate-based redox regulation > ascorbate metabolism > ascorbate transporter (1):
- HPP92_014725
